A KEGG organism pathway
Organism: Mycoavidus sp. B2-EB (Prokaryotes > Bacteria > Betaproteobacteria > Mycoavidus)
The steps and any description are KEGG's general ones. This genome's genes are matched to them by orthology.

Reactions
  L-Leucine <=> 4-Methyl-2-oxopentanoate. L-Leucine + 2-Oxoglutarate <=> 4-Methyl-2-oxopentanoate + L-Glutamate (R01090, EC 2.6.1.42). Catalysed by branched-chain amino acid aminotransferase: ilvE (MPB2EB_1357).
  Enzyme N6-(dihydrolipoyl)lysine => Enzyme N6-(lipoyl)lysine. Enzyme N6-(dihydrolipoyl)lysine + NAD+ <=> Enzyme N6-(lipoyl)lysine + NADH + H+ (R07618, EC 1.8.1.4). Catalysed by dihydrolipoyl dehydrogenase: MPB2EB_0754, odhL (MPB2EB_0870).
  2-Methylacetoacetyl-CoA => Propanoyl-CoA + Acetyl-CoA. Propanoyl-CoA + Acetyl-CoA <=> CoA + 2-Methylacetoacetyl-CoA (R00927, EC 2.3.1.16). Catalysed by acetyl-CoA acyltransferase: MPB2EB_0340.
  Acetyl-CoA <=> Acetoacetyl-CoA. 2 Acetyl-CoA <=> CoA + Acetoacetyl-CoA (R00238, EC 2.3.1.16). Catalysed by acetyl-CoA acyltransferase: MPB2EB_0340.
  L-Valine <=> 3-Methyl-2-oxobutanoic acid. L-Valine + 2-Oxoglutarate <=> 3-Methyl-2-oxobutanoic acid + L-Glutamate (R01214, EC 2.6.1.42). Catalysed by branched-chain amino acid aminotransferase: ilvE.
  L-Isoleucine <=> (S)-3-Methyl-2-oxopentanoic acid. L-Isoleucine + 2-Oxoglutarate <=> (S)-3-Methyl-2-oxopentanoic acid + L-Glutamate (R02199, EC 2.6.1.42). Catalysed by branched-chain amino acid aminotransferase: ilvE.

The pathway described above: Valine, leucine and isoleucine degradation - Mycoavidus sp. B2-EB
KEGG pathway myco00280
Class: Metabolism > Amino acid metabolism
